AGORA2 Bacillus simplex ERR2221243: Urea cycle
Organism: Bacillus simplex ERR2221243
7 reactions and 12 genes.

1. N-acetylglutamate synthase, EC 2.3.1.1
   Acetyl-CoA + L-glutamate → N-acetyl-L-glutamate(2-) + CoA + H+  (cytosol)
   Genes: ERR2221243.contigs.RAST.CDS.2238 or ERR2221243.contigs.RAST.CDS.2067 or ERR2221243.contigs.RAST.CDS.5114

2. Acetylornithine deacetylase, reversible, EC 3.5.1.14, 3.5.1.16
   N(2)-acetyl-L-ornithine + H2O ⇌ Acetate + Ornithine  (cytosol)
   Genes: ERR2221243.contigs.RAST.CDS.6059 or ERR2221243.contigs.RAST.CDS.5273 or ERR2221243.contigs.RAST.CDS.3089

3. ornithine carbamoyltransferase, EC 2.1.3.3
   Carbamoyl phosphate + Ornithine ⇌ L-citrulline + H+ + phosphate  (cytosol)
   Genes: ERR2221243.contigs.RAST.CDS.2243

4. N-acetyl-g-glutamyl-phosphate reductase, EC 1.2.1.38
   2-acetamido-5-oxopentanoate + NADP+ + phosphate ⇌ N-acetyl-L-gamma-glutamyl phosphate(3-) + H+ + NADPH  (cytosol)
   Genes: ERR2221243.contigs.RAST.CDS.2237

5. Arginase, EC 3.5.3.1
   L-arginine + H2O → Ornithine + Urea  (cytosol)
   Genes: ERR2221243.contigs.RAST.CDS.519 or ERR2221243.contigs.RAST.CDS.5798

6. L-Glutamate 5-Semialdehyde Dehydratase (Spontaneous)
   L-Glutamate 5-semialdehyde → 1-Pyrroline-5-carboxylate + H2O + H+  (cytosol)

7. Spermidine Synthase, EC 2.5.1.16
   S-Adenosylmethioninamine + Putrescine → 5-Methylthioadenosine + H+ + Spermidine  (cytosol)
   Genes: ERR2221243.contigs.RAST.CDS.5174 or ERR2221243.contigs.RAST.CDS.4347